L-phenylalanine degradation in Thermothelomyces thermophilus ATCC 42464

Class: Amino-acid degradation. Proteins placed by automatic annotation (unreviewed entries).

Sub-pathway: acetoacetate and fumarate from L-phenylalanine
Step 6 of 6: fumarylacetoacetase (EC 3.7.1.2). Genes: MYCTH_2307146 (G2QFA7)
  4-fumarylacetoacetate + H2O = acetoacetate + fumarate + H(+) [RHEA:10244]

Not placed at a step:
Other members. Genes: MYCTH_2307086 (G2QF76), MYCTH_85068 (G2QPX7)
